MapMan bin: Protein homeostasis > ubiquitin-proteasome system > ubiquitin-fold protein deconjugation > RUB deconjugation > COP9 signalosome complex > component CSN6
Species: Sorghum bicolor
Database: MapMan bin assignment (PLAZA 5.0)
Identifier: 19.2.3.3.1.6
Parent bin: Protein homeostasis > ubiquitin-proteasome system > ubiquitin-fold protein deconjugation > RUB deconjugation > COP9 signalosome complex

Genes assigned to this bin (1):
- LOC8067010 (COP9 signalosome complex subunit 6a)
